MapMan bin: Vesicle trafficking > ER export trafficking > Coat protein II (COPII) coatomer machinery > coat protein complex > Sec23/24 cargo adaptor subcomplex
Species: Durio zibethinus
Database: MapMan bin assignment (PLAZA 5.0)
Identifier: 22.1.1.1.3
Parent bin: Vesicle trafficking > ER export trafficking > Coat protein II (COPII) coatomer machinery > coat protein complex
Child terms with annotated genes: Vesicle trafficking > ER export trafficking > Coat protein II (COPII) coatomer machinery > coat protein complex > Sec23/24 cargo adaptor subcomplex > component Sec23 (6); Vesicle trafficking > ER export trafficking > Coat protein II (COPII) coatomer machinery > coat protein complex > Sec23/24 cargo adaptor subcomplex > component Sec24 (6)

Vesicle trafficking > ER export trafficking > Coat protein II (COPII) coatomer machinery > coat protein complex > Sec23/24 cargo adaptor subcomplex > component Sec23 (6):
- Duzib212G0394
- Duzib151G0904
- Duzib128G0460
- Duzib268G1692
- Duzib128G1196
- Duzib212G0622

Vesicle trafficking > ER export trafficking > Coat protein II (COPII) coatomer machinery > coat protein complex > Sec23/24 cargo adaptor subcomplex > component Sec24 (6):
Duzib041G0337, Duzib177G0985, Duzib116G0873, Duzib093G0596, Duzib170G0107, Duzib213G0046
